# Ether lipid metabolism - Sphingobium wenxiniae
KEGG pathway sbd00565
Organism: Sphingobium wenxiniae (Prokaryotes > Bacteria > Alphaproteobacteria > Sphingobium)
The steps and any description are KEGG's general ones. This genome's genes are matched to them by orthology.
Class: Metabolism > Lipid metabolism

## Reactions
- O-1-Alk-1-enyl-2-acyl-sn-glycero-3-phosphoethanolamine => 1-(1-Alkenyl)-sn-glycero-3-phosphoethanolamine. O-1-Alk-1-enyl-2-acyl-sn-glycero-3-phosphoethanolamine + H2O <=> 1-(1-Alkenyl)-sn-glycero-3-phosphoethanolamine + Carboxylate (R07379, EC 3.1.1.4). Catalysed by phospholipase A1/A2: ATN00_09915, ATN00_14590, ATN00_14800.
- 1-Radyl-2-acyl-sn-glycero-3-phosphocholine => 1-Organyl-2-lyso-sn-glycero-3-phosphocholine. 1-Radyl-2-acyl-sn-glycero-3-phosphocholine + H2O <=> 1-Organyl-2-lyso-sn-glycero-3-phosphocholine + Carboxylate (R07387, EC 3.1.1.4). Catalysed by phospholipase A1/A2: ATN00_09915, ATN00_14590, ATN00_14800.
